A KEGG organism pathway
Organism: Kryptolebias marmoratus (mangrove rivulus) (Eukaryotes > Animals > Fishes > other Teleostei)
Derived from the reference map by orthology, which does not show that the pathway is active here.

Reaction sequence 1
1. Propanoyl-CoA => (S)-Methylmalonyl-CoA. ATP + Propanoyl-CoA + HCO3- <=> ADP + Orthophosphate + (S)-Methylmalonyl-CoA (R01859, EC 6.4.1.3). Catalysed by propionyl-CoA carboxylase alpha subunit: pcca (108244290); propionyl-CoA carboxylase beta subunit: pccb (108247984).
2. (S)-Methylmalonyl-CoA <=> (R)-Methylmalonyl-CoA. (R)-Methylmalonyl-CoA <=> (S)-Methylmalonyl-CoA (R02765, EC 5.1.99.1). Catalysed by methylmalonyl-CoA/ethylmalonyl-CoA epimerase: mcee (108228359).
3. (R)-Methylmalonyl-CoA <=> Succinyl-CoA (R00833, EC 5.4.99.2). Catalysed by methylmalonyl-CoA mutase: mmut (108231862).

Reaction sequence 2 (genes listed for only part of it)
1. Propanoyl-CoA <=> Propenoyl-CoA. Electron-transferring flavoprotein + Propanoyl-CoA <=> Reduced electron-transferring flavoprotein + Propenoyl-CoA (R04432, EC 1.3.8.1). Catalysed by butyryl-CoA dehydrogenase: acads (108244766). Alternatively: Propanoyl-CoA + Oxygen <=> Propenoyl-CoA + Hydrogen peroxide (R12356, EC 1.3.3.6). Catalysed by acyl-CoA oxidase: acox3 (108242282), acox1 (108248782).
2. Propenoyl-CoA <=> 3-Hydroxypropionyl-CoA. 3-Hydroxypropionyl-CoA <=> Propenoyl-CoA + H2O (R03045, EC 4.2.1.17). Catalysed by enoyl-CoA hydratase: echs1 (108233980); enoyl-CoA hydratase / 3-hydroxyacyl-CoA dehydrogenase / 3,2-trans-enoyl-CoA isomerase: ehhadh (108240797); enoyl-CoA hydratase / long-chain 3-hydroxyacyl-CoA dehydrogenase: hadhab (108239107).
3. 3-Hydroxypropionyl-CoA => 3-Hydroxypropanoate. 3-Hydroxypropanoate + CoA <=> 3-Hydroxypropionyl-CoA + H2O (R03158, EC 3.1.2.4). Catalysed by 3-hydroxyisobutyryl-CoA hydrolase: hibch (108247351).
4. 3-Hydroxypropanoate <=> 3-Oxopropanoate. Reaction R01608. No gene is listed for this step.
5. 3-Oxopropanoate => Acetyl-CoA. 3-Oxopropanoate + CoA + NAD+ <=> Acetyl-CoA + CO2 + NADH + H+ (R00705, EC 1.2.1.18, 1.2.1.27). Catalysed by malonate-semialdehyde dehydrogenase (acetylating) / methylmalonate-semialdehyde dehydrogenase: 108231883. Alternatively: 3-Oxopropanoate + CoA + NADP+ <=> Acetyl-CoA + CO2 + NADPH + H+ (R00706, EC 1.2.1.18). Catalysed by malonate-semialdehyde dehydrogenase (acetylating) / methylmalonate-semialdehyde dehydrogenase: 108231883.

Further reactions
- Propanoyl-CoA <=> Propionyladenylate. Propionyladenylate + CoA <=> AMP + Propanoyl-CoA (R00926, EC 6.2.1.1, 6.2.1.17). Catalysed by acetyl-CoA synthetase: acss2l (108232769), acss2 (108250199), acss1 (108242470), 108246748; propionyl-CoA synthetase: acss3 (108233237).
- Propionyladenylate <=> Propanoate. ATP + Propanoate <=> Diphosphate + Propionyladenylate (R01354, EC 6.2.1.1, 6.2.1.17). Catalysed by acetyl-CoA synthetase: acss2l, acss2, acss1, 108246748; propionyl-CoA synthetase: acss3.
- Thiamin diphosphate + 2-Oxobutanoate => 2-(alpha-Hydroxypropyl)thiamine diphosphate. 2-Oxobutanoate + Thiamin diphosphate <=> 2-(alpha-Hydroxypropyl)thiamine diphosphate + CO2 (R10996, EC 1.2.4.4). Catalysed by 2-oxoisovalerate dehydrogenase E1 component subunit alpha: bckdha (108248794); 2-oxoisovalerate dehydrogenase E1 component subunit beta: bckdhb (108234210).
- 2-(alpha-Hydroxypropyl)thiamine diphosphate + Enzyme N6-(lipoyl)lysine <=> Enzyme N6-(S-propyldihydrolipoyl)lysine + Thiamin diphosphate (R10997, EC 1.2.4.4). Catalysed by 2-oxoisovalerate dehydrogenase E1 component subunit alpha: bckdha; 2-oxoisovalerate dehydrogenase E1 component subunit beta: bckdhb.
- Enzyme N6-(S-propyldihydrolipoyl)lysine => Enzyme N6-(dihydrolipoyl)lysine + Propanoyl-CoA. Propanoyl-CoA + Enzyme N6-(dihydrolipoyl)lysine <=> CoA + Enzyme N6-(S-propyldihydrolipoyl)lysine (R10998, EC 2.3.1.168). Catalysed by 2-oxoisovalerate dehydrogenase E2 component (dihydrolipoyl transacylase): dbt (108229442).
- Enzyme N6-(dihydrolipoyl)lysine => Enzyme N6-(lipoyl)lysine. Enzyme N6-(dihydrolipoyl)lysine + NAD+ <=> Enzyme N6-(lipoyl)lysine + NADH + H+ (R07618, EC 1.8.1.4). Catalysed by dihydrolipoyl dehydrogenase: dldh (108250022).
- beta-Alanine <=> 3-Oxopropanoate. beta-Alanine + 2-Oxoglutarate <=> 3-Oxopropanoate + L-Glutamate (R00908, EC 2.6.1.19). Catalysed by 4-aminobutyrate aminotransferase / (S)-3-amino-2-methylpropionate transaminase: abat (108248464).
- Acetyl-CoA => Malonyl-CoA. ATP + Acetyl-CoA + HCO3- <=> ADP + Orthophosphate + Malonyl-CoA (R00742, EC 6.4.1.2). Catalysed by acetyl-CoA carboxylase / biotin carboxylase 2: acacb (108234549); acetyl-CoA carboxylase / biotin carboxylase 1: acaca (108233882).
- Malonyl-CoA => Acetyl-CoA. Malonyl-CoA <=> Acetyl-CoA + CO2 (R00233, EC 4.1.1.9). Catalysed by malonyl-CoA decarboxylase: mlycd (108237436).
- (S)-Methylmalonyl-CoA => Propanoyl-CoA. (S)-Methylmalonyl-CoA <=> Propanoyl-CoA + CO2 (R00923, EC 4.1.1.-). Catalysed by ethylmalonyl-CoA/methylmalonyl-CoA decarboxylase: echdc1 (108232210).
- (S)-Methylmalonate semialdehyde => Propanoyl-CoA. (S)-Methylmalonate semialdehyde + CoA + NAD+ <=> Propanoyl-CoA + CO2 + NADH + H+ (R00935, EC 1.2.1.27). Catalysed by malonate-semialdehyde dehydrogenase (acetylating) / methylmalonate-semialdehyde dehydrogenase: 108231883.
- Succinate <=> Succinyl-CoA. GTP + Succinate + CoA <=> GDP + Orthophosphate + Succinyl-CoA (R00432, EC 6.2.1.4). Catalysed by succinyl-CoA synthetase alpha subunit: suclg1 (108229910); succinyl-CoA synthetase beta subunit: suclg2 (108244071), sucla2 (108248639).
- 2-Hydroxybutanoic acid <=> 2-Oxobutanoate. 2-Hydroxybutanoic acid + NAD+ <=> 2-Oxobutanoate + NADH + H+ (R01000, EC 1.1.1.27). Catalysed by L-lactate dehydrogenase: ldha (108239988), ldhba (108241895), ldhbb (108230147).

Compounds on the reference map, across all species
Acetyl-CoA; Succinate; Thiamin diphosphate; Malonyl-CoA; Succinyl-CoA; beta-Alanine; Propanoyl-CoA; 2-Oxobutanoate; Glycerone phosphate; Propanoate; (S)-Lactate; 3-Oxopropanoate; (S)-Lactaldehyde; Propanal; Acrylic acid; Methylglyoxal; Propane-1,2-diol; (S)-Methylmalonyl-CoA; Propynoate; Lactoyl-CoA; Propenoyl-CoA; 3-Hydroxypropanoate; (R)-Methylmalonyl-CoA; Methylmalonate; 2-Methylcitrate; beta-Alanyl-CoA; Propanoyl phosphate; (Z)-But-2-ene-1,2,3-tricarboxylate; (2S,3R)-3-Hydroxybutane-1,2,3-tricarboxylate; Hydroxyacetone; 3-Hydroxypropionyl-CoA; Propane-1-ol; Propionyladenylate; 2-Hydroxybutanoic acid; 3-Oxopropionyl-CoA; (S)-Methylmalonate semialdehyde; Enzyme N6-(lipoyl)lysine; Enzyme N6-(dihydrolipoyl)lysine; 2-(alpha-Hydroxypropyl)thiamine diphosphate; Enzyme N6-(S-propyldihydrolipoyl)lysine; 2-Methyl-trans-aconitate

Name of this pathway: Propanoate metabolism - Kryptolebias marmoratus (mangrove rivulus)
KEGG pathway kmr00640
Class: Metabolism > Carbohydrate metabolism

Modules complete in this genome
- Propanoyl-CoA metabolism, propanoyl-CoA => succinyl-CoA (M00741)

Related pathways
- Glycolysis / Gluconeogenesis; Citrate cycle (TCA cycle); Glycine, serine and threonine metabolism; Cysteine and methionine metabolism; Valine, leucine and isoleucine degradation; beta-Alanine metabolism; Pyruvate metabolism; Pantothenate and CoA biosynthesis
